L-arginine biosynthesis in Vagococcus elongatus

Class: Amino-acid biosynthesis. Proteins placed by automatic annotation (unreviewed entries).

Sub-pathway: N(2)-acetyl-L-ornithine from L-glutamate
Step 1 of 4: amino-acid N-acetyltransferase (EC 2.3.1.1); glutamate N-acetyltransferase (EC 2.3.1.35). Genes: argJ (CBF29_04450, A0A430AZM2)
  L-glutamate + acetyl-CoA = N-acetyl-L-glutamate + CoA + H(+) [RHEA:24292]
  N(2)-acetyl-L-ornithine + L-glutamate = N-acetyl-L-glutamate + L-ornithine [RHEA:15349]
Step 2 of 4: acetylglutamate kinase (EC 2.7.2.8). Genes: argB (CBF29_04455, A0A430AZL2)
  N-acetyl-L-glutamate + ATP = N-acetyl-L-glutamyl 5-phosphate + ADP [RHEA:14629]
Step 3 of 4: N-acetyl-gamma-glutamyl-phosphate reductase (EC 1.2.1.38). Genes: argC (CBF29_04445, A0A430AZL5)
  N-acetyl-L-glutamate 5-semialdehyde + phosphate + NADP(+) = N-acetyl-L-glutamyl 5-phosphate + NADPH + H(+) [RHEA:21588]
Step 4 of 4: acetylornithine transaminase (EC 2.6.1.11). Genes: argD (CBF29_04460, A0A430AZT3)
  N(2)-acetyl-L-ornithine + 2-oxoglutarate = N-acetyl-L-glutamate 5-semialdehyde + L-glutamate [RHEA:18049]

Sub-pathway: carbamoyl phosphate from bicarbonate
Step 1 of 1: carbamoyl-phosphate synthase (glutamine-hydrolyzing) (EC 6.3.5.5). Genes: carA (CBF29_00880, A0A430B5S5)
  hydrogencarbonate + L-glutamine + 2 ATP + H2O = carbamoyl phosphate + L-glutamate + 2 ADP + phosphate + 2 H(+) [RHEA:18633]
  L-glutamine + H2O = L-glutamate + NH4(+) [RHEA:15889]
Step 1 of 1: carbamoyl-phosphate synthase (glutamine-hydrolyzing) (EC 6.3.5.5); carbamoyl-phosphate synthase (ammonia) (EC 6.3.4.16). Genes: carB (CBF29_00875, A0A430B5S6)
  hydrogencarbonate + L-glutamine + 2 ATP + H2O = carbamoyl phosphate + L-glutamate + 2 ADP + phosphate + 2 H(+) [RHEA:18633]
  hydrogencarbonate + NH4(+) + 2 ATP = carbamoyl phosphate + 2 ADP + phosphate + 2 H(+) [RHEA:18029]

Sub-pathway: L-arginine from L-ornithine and carbamoyl phosphate
Step 2 of 3: argininosuccinate synthase (EC 6.3.4.5). Genes: argG (CBF29_00275, A0A430B5H2)
  L-citrulline + L-aspartate + ATP = 2-(N(omega)-L-arginino)succinate + AMP + diphosphate + H(+) [RHEA:10932]
Step 3 of 3: argininosuccinate lyase (EC 4.3.2.1). Genes: argH (CBF29_00280, A0A430B628)
  2-(N(omega)-L-arginino)succinate = fumarate + L-arginine [RHEA:24020]

Not placed at a step:
Other members. Genes: argR (CBF29_12855, A0A430ALD7), argR (CBF29_05100, A0A430AYD1)
